MapMan bin: Cellular respiration > oxidative phosphorylation > NADH dehydrogenase complex > module N (electron input) > component NQO1
Species: Allium sativum
Database: MapMan bin assignment (PLAZA 5.0)
Identifier: 2.4.1.1.1
Parent bin: Cellular respiration > oxidative phosphorylation > NADH dehydrogenase complex > module N (electron input)

Genes assigned to this bin (1):
- Asa8G05574
